EMBL GEMs Lactobacillus bifermentans DSM 20003: Histidine metabolism
Organism: Lactobacillus bifermentans DSM 20003
12 reactions and 13 genes.
The model file names no subsystems; reactions are grouped by the subsystem or pathway that their identifiers have in BiGG, VMH, KEGG or MetaCyc, so a group may be only a fragment of its pathway.

1. Allantoate amidinohydrolase  reversible (ALLTAHr), EC 3.5.3.4
   Allantoate + H2O ⇌ (-)-Ureidoglycolate + Urea  (cytosol)
   Genes: WP_057904242.1

2. Histidinol-phosphatase (HISTP), EC 3.1.3.15
   H2O + L-Histidinol phosphate → L-Histidinol + Phosphate  (cytosol)
   Genes: WP_057903445.1

3. Histidinol dehydrogenase (HISTD), EC 1.1.1.23
   H2O + L-Histidinol + 2 Nicotinamide adenine dinucleotide → 3 H+ + L-Histidine + 2 Nicotinamide adenine dinucleotide - reduced  (cytosol)
   Genes: WP_057903463.1

4. Histidase r (HISDr), EC 4.3.1.3
   L-Histidine → Ammonium + Urocanate  (cytosol)
   Genes: WP_057903408.1

5. Urocanase (URCN), EC 4.2.1.49
   H2O + Urocanate → 4-Imidazolone-5-propanoate  (cytosol)
   Genes: WP_057904222.1

6. Phosphoribosylpyrophosphate synthetase (PRPPS), EC 2.7.6.1
   ATP + Alpha-D-Ribose 5-phosphate ⇌ AMP + H+ + 5-Phospho-alpha-D-ribose 1-diphosphate  (cytosol)
   Genes: WP_057903862.1 or WP_057905383.1

7. ATP phosphoribosyltransferase (ATPPRT), EC 2.4.2.17
   ATP + 5-Phospho-alpha-D-ribose 1-diphosphate → Diphosphate + 1-(5-Phosphoribosyl)-ATP  (cytosol)
   Genes: WP_057903447.1

8. Phosphoribosyl-ATP pyrophosphatase (PRATPP), EC 3.6.1.31
   H2O + 1-(5-Phosphoribosyl)-ATP → H+ + Diphosphate + 1-(5-Phosphoribosyl)-AMP  (cytosol)
   Genes: WP_057903452.1

9. Phosphoribosyl-AMP cyclohydrolase (PRAMPC), EC 3.5.4.19
   H2O + 1-(5-Phosphoribosyl)-AMP → 1-(5-Phosphoribosyl)-5-[(5-phosphoribosylamino)methylideneamino]imidazole-4-carboxamide  (cytosol)
   Genes: WP_057903452.1

10. 1-(5-phosphoribosyl)-5-[(5-phosphoribosylamino)methylideneamino)imidazole-4-carboxamide isomerase (PRMICI), EC 5.3.1.16
   1-(5-Phosphoribosyl)-5-[(5-phosphoribosylamino)methylideneamino]imidazole-4-carboxamide ⇌ 5-[(5-phospho-1-deoxyribulos-1-ylamino)methylideneamino]-1-(5-phosphoribosyl)imidazole-4-carboxamide  (cytosol)
   Genes: WP_057903450.1

11. Imidazole-glycerol-3-phosphate synthase (IG3PS), EC 4.1.3.-
   L-Glutamine + 5-[(5-phospho-1-deoxyribulos-1-ylamino)methylideneamino]-1-(5-phosphoribosyl)imidazole-4-carboxamide → 5-Amino-1-(5-Phospho-D-ribosyl)imidazole-4-carboxamide + D-erythro-1-(Imidazol-4-yl)glycerol 3-phosphate + L-Glutamate + H+  (cytosol)
   Genes: WP_057903449.1 and WP_057903451.1

12. Imidazoleglycerol-phosphate dehydratase (IGPDH), EC 4.2.1.19
   D-erythro-1-(Imidazol-4-yl)glycerol 3-phosphate → H2O + 3-(Imidazol-4-yl)-2-oxopropyl phosphate  (cytosol)
   Genes: WP_057903448.1